A KEGG organism pathway
Organism: Lentibacter algarum (Prokaryotes > Bacteria > Alphaproteobacteria > Lentibacter)
Derived from the reference map by orthology, which does not show that the pathway is active here.

## Reaction sequence 1
(1) Propanoyl-CoA => (S)-Methylmalonyl-CoA. ATP + Propanoyl-CoA + HCO3- <=> ADP + Orthophosphate + (S)-Methylmalonyl-CoA (R01859, EC 6.4.1.3). Catalysed by propionyl-CoA carboxylase alpha subunit: pccA (LentiSH36_01722); propionyl-CoA carboxylase beta subunit: pccB (LentiSH36_01727).
(2) (S)-Methylmalonyl-CoA <=> (R)-Methylmalonyl-CoA. (R)-Methylmalonyl-CoA <=> (S)-Methylmalonyl-CoA (R02765, EC 5.1.99.1). Catalysed by methylmalonyl-CoA/ethylmalonyl-CoA epimerase: LentiSH36_00080.
(3) (R)-Methylmalonyl-CoA <=> Succinyl-CoA (R00833, EC 5.4.99.2). Catalysed by methylmalonyl-CoA mutase: bhbA (LentiSH36_01718).

## Reaction sequence 2 (genes listed for only part of it)
(1) L-Leucine <=> 4-Methyl-2-oxopentanoate. L-Leucine + 2-Oxoglutarate <=> 4-Methyl-2-oxopentanoate + L-Glutamate (R01090, EC 2.6.1.42). Catalysed by branched-chain amino acid aminotransferase: ilvE (LentiSH36_02675), LentiSH36_02909, LentiSH36_00641.
(2) 4-Methyl-2-oxopentanoate + Enzyme N6-(lipoyl)lysine => [Dihydrolipoyllysine-residue (2-methylpropanoyl)transferase] S-(3-methylbutanoyl)dihydrolipoyllysine. 4-Methyl-2-oxopentanoate + Thiamin diphosphate <=> 3-Methyl-1-hydroxybutyl-ThPP + CO2 (R07601, EC 1.2.4.4). Catalysed by 2-oxoisovalerate dehydrogenase E1 component: LentiSH36_00780. Then: 3-Methyl-1-hydroxybutyl-ThPP + Enzyme N6-(lipoyl)lysine <=> [Dihydrolipoyllysine-residue (2-methylpropanoyl)transferase] S-(3-methylbutanoyl)dihydrolipoyllysine + Thiamin diphosphate (R07602, EC 1.2.4.4). Catalysed by 2-oxoisovalerate dehydrogenase E1 component: LentiSH36_00780.
(3) [Dihydrolipoyllysine-residue (2-methylpropanoyl)transferase] S-(3-methylbutanoyl)dihydrolipoyllysine => 3-Methylbutanoyl-CoA + Enzyme N6-(dihydrolipoyl)lysine. Reaction R04097. No gene is listed for this step.
(4) Enzyme N6-(dihydrolipoyl)lysine => Enzyme N6-(lipoyl)lysine. Enzyme N6-(dihydrolipoyl)lysine + NAD+ <=> Enzyme N6-(lipoyl)lysine + NADH + H+ (R07618, EC 1.8.1.4). Catalysed by dihydrolipoyl dehydrogenase: lpdA2 (LentiSH36_01413), lpd2 (LentiSH36_00600).
(5) From the product of step 3: 3-Methylbutanoyl-CoA => 3-Methylcrotonyl-CoA. 3-Methylbutanoyl-CoA + FAD <=> 3-Methylcrotonyl-CoA + FADH2 (R04095, EC 1.3.8.4, 1.3.8.7). Catalysed by acyl-CoA dehydrogenase: LentiSH36_01822, acdA2 (LentiSH36_02547), acdA3 (LentiSH36_02632); isovaleryl-CoA dehydrogenase: LentiSH36_00964.
(6) 3-Methylcrotonyl-CoA => 3-Methylglutaconyl-CoA. ATP + 3-Methylcrotonyl-CoA + HCO3- <=> ADP + Orthophosphate + 3-Methylglutaconyl-CoA (R04138, EC 6.4.1.4). Catalysed by 3-methylcrotonyl-CoA carboxylase alpha subunit: LentiSH36_00969; 3-methylcrotonyl-CoA carboxylase beta subunit: LentiSH36_00966.
(7) 3-Methylglutaconyl-CoA <=> (S)-3-Hydroxy-3-methylglutaryl-CoA. (S)-3-Hydroxy-3-methylglutaryl-CoA <=> 3-Methylglutaconyl-CoA + H2O (R02085, EC 4.2.1.18). Catalysed by methylglutaconyl-CoA hydratase: LentiSH36_00972.
(8) (S)-3-Hydroxy-3-methylglutaryl-CoA => Acetoacetate. (S)-3-Hydroxy-3-methylglutaryl-CoA <=> Acetyl-CoA + Acetoacetate (R01360, EC 4.1.3.4). Catalysed by hydroxymethylglutaryl-CoA lyase: LentiSH36_00971.

## Further reactions
- 3-Methyl-2-oxobutanoic acid + Thiamin diphosphate => 2-Methyl-1-hydroxypropyl-ThPP. 3-Methyl-2-oxobutanoic acid + Thiamin diphosphate <=> 2-Methyl-1-hydroxypropyl-ThPP + CO2 (R07599, EC 1.2.4.4). Catalysed by 2-oxoisovalerate dehydrogenase E1 component: LentiSH36_00780.
- 2-Methyl-1-hydroxypropyl-ThPP + Enzyme N6-(lipoyl)lysine <=> [Dihydrolipoyllysine-residue (2-methylpropanoyl)transferase] S-(2-methylpropanoyl)dihydrolipoyllysine + Thiamin diphosphate (R07600, EC 1.2.4.4). Catalysed by 2-oxoisovalerate dehydrogenase E1 component: LentiSH36_00780.
- (S)-3-Methyl-2-oxopentanoic acid + Thiamin diphosphate => 2-Methyl-1-hydroxybutyl-ThPP. (S)-3-Methyl-2-oxopentanoic acid + Thiamin diphosphate <=> 2-Methyl-1-hydroxybutyl-ThPP + CO2 (R07603, EC 1.2.4.4). Catalysed by 2-oxoisovalerate dehydrogenase E1 component: LentiSH36_00780.
- Enzyme N6-(lipoyl)lysine + 2-Methyl-1-hydroxybutyl-ThPP => [Dihydrolipoyllysine-residue (2-methylpropanoyl)transferase] S-(2-methylbutanoyl)dihydrolipoyllysine + Thiamin diphosphate. 2-Methyl-1-hydroxybutyl-ThPP + Enzyme N6-(lipoyl)lysine <=> [Dihydrolipoyllysine-residue (2-methylpropanoyl)transferase] S-(2-methylbutanoyl)dihydrolipoyllysine + Thiamin diphosphate (R07604, EC 1.2.4.4). Catalysed by 2-oxoisovalerate dehydrogenase E1 component: LentiSH36_00780.
- (S)-2-Methylbutanoyl-CoA => 2-Methylbut-2-enoyl-CoA. (S)-2-Methylbutanoyl-CoA + Acceptor <=> 2-Methylbut-2-enoyl-CoA + Reduced acceptor (R03172, EC 1.3.8.7). Catalysed by acyl-CoA dehydrogenase: LentiSH36_01822, acdA2, acdA3.
- 2-Methylbut-2-enoyl-CoA => (2S,3S)-3-Hydroxy-2-methylbutanoyl-CoA. (2S,3S)-3-Hydroxy-2-methylbutanoyl-CoA <=> 2-Methylbut-2-enoyl-CoA + H2O (R04204, EC 4.2.1.17). Catalysed by 3-hydroxyacyl-CoA dehydrogenase / enoyl-CoA hydratase / 3-hydroxybutyryl-CoA epimerase: fadJ (LentiSH36_00204).
- (2S,3S)-3-Hydroxy-2-methylbutanoyl-CoA <=> 2-Methylacetoacetyl-CoA. (2S,3S)-3-Hydroxy-2-methylbutanoyl-CoA + NAD+ <=> 2-Methylacetoacetyl-CoA + NADH + H+ (R04203, EC 1.1.1.35). Catalysed by 3-hydroxyacyl-CoA dehydrogenase / enoyl-CoA hydratase / 3-hydroxybutyryl-CoA epimerase: fadJ.
- 2-Methylacetoacetyl-CoA => Propanoyl-CoA + Acetyl-CoA. Propanoyl-CoA + Acetyl-CoA <=> CoA + 2-Methylacetoacetyl-CoA (R00927, EC 2.3.1.16). Catalysed by acetyl-CoA acyltransferase: fadA1 (LentiSH36_02056).
- Acetyl-CoA <=> Acetoacetyl-CoA. 2 Acetyl-CoA <=> CoA + Acetoacetyl-CoA (R00238, EC 2.3.1.16, 2.3.1.9). Catalysed by acetyl-CoA C-acetyltransferase: phaA (LentiSH36_01914), fadA1, LentiSH36_02929, LentiSH36_00091, fadA2 (LentiSH36_00206).
- 2-Methylpropanoyl-CoA => 2-Methylprop-2-enoyl-CoA. 2-Methylpropanoyl-CoA + Acceptor <=> 2-Methylprop-2-enoyl-CoA + Reduced acceptor (R02661, EC 1.3.8.7). Catalysed by acyl-CoA dehydrogenase: LentiSH36_01822, acdA2, acdA3.
- 2-Methylprop-2-enoyl-CoA => (S)-3-Hydroxyisobutyryl-CoA. 2-Methylprop-2-enoyl-CoA + H2O <=> (S)-3-Hydroxyisobutyryl-CoA (R04224, EC 4.2.1.17). Catalysed by 3-hydroxyacyl-CoA dehydrogenase / enoyl-CoA hydratase / 3-hydroxybutyryl-CoA epimerase: fadJ.
- (S)-3-Hydroxyisobutyrate <=> (S)-Methylmalonate semialdehyde. (S)-3-Hydroxyisobutyrate + NAD+ <=> (S)-Methylmalonate semialdehyde + NADH + H+ (R05066, EC 1.1.1.31). Catalysed by 3-hydroxyisobutyrate dehydrogenase: LentiSH36_01209, mmsB_2 (LentiSH36_01407), LentiSH36_00330.
- (S)-Methylmalonate semialdehyde => Methylmalonate. (S)-Methylmalonate semialdehyde + NAD+ + H2O <=> Methylmalonate + NADH + H+ (R03869, EC 1.2.1.3). Catalysed by aldehyde dehydrogenase (NAD+): LentiSH36_02416, LentiSH36_02664, LentiSH36_02809, LentiSH36_00071.
- Methylmalonate => (R)-Methylmalonyl-CoA. Methylmalonate + CoA + ATP <=> (R)-Methylmalonyl-CoA + AMP + Diphosphate (R03383, EC 6.2.1.-). Catalysed by malonyl-CoA/methylmalonyl-CoA synthetase: LentiSH36_02672.
- 3-Methylcrotonyl-CoA <=> 3-Hydroxyisovaleryl-CoA. 3-Hydroxyisovaleryl-CoA <=> 3-Methylcrotonyl-CoA + H2O (R04137, EC 4.2.1.17). Catalysed by 3-hydroxyacyl-CoA dehydrogenase / enoyl-CoA hydratase / 3-hydroxybutyryl-CoA epimerase: fadJ.
- Acetoacetate <=> Acetoacetyl-CoA. Succinyl-CoA + Acetoacetate <=> Succinate + Acetoacetyl-CoA (R00410, EC 2.8.3.5). Catalysed by 3-oxoacid CoA-transferase subunit A: scoA (LentiSH36_00290); 3-oxoacid CoA-transferase subunit B: scoB (LentiSH36_00289).
- L-Valine <=> 3-Methyl-2-oxobutanoic acid. L-Valine + 2-Oxoglutarate <=> 3-Methyl-2-oxobutanoic acid + L-Glutamate (R01214, EC 2.6.1.42). Catalysed by branched-chain amino acid aminotransferase: ilvE, LentiSH36_02909, LentiSH36_00641.
- 2-Methyl-3-oxopropanoate => Propanoyl-CoA. 2-Methyl-3-oxopropanoate + CoA + NAD+ <=> Propanoyl-CoA + CO2 + NADH + H+ (R00922, EC 1.2.1.27). Catalysed by malonate-semialdehyde dehydrogenase (acetylating) / methylmalonate-semialdehyde dehydrogenase: mmsA (LentiSH36_01401).
- L-Isoleucine <=> (S)-3-Methyl-2-oxopentanoic acid. L-Isoleucine + 2-Oxoglutarate <=> (S)-3-Methyl-2-oxopentanoic acid + L-Glutamate (R02199, EC 2.6.1.42). Catalysed by branched-chain amino acid aminotransferase: ilvE, LentiSH36_02909, LentiSH36_00641.

The pathway described above: Valine, leucine and isoleucine degradation - Lentibacter algarum
KEGG pathway lalg00280
Class: Metabolism > Amino acid metabolism

## Modules complete in this genome
- Propanoyl-CoA metabolism, propanoyl-CoA => succinyl-CoA (M00741)
